XMP biosynthesis via salvage pathway in Rhodophyticola porphyridii

Class: Purine metabolism. Proteins placed by automatic annotation (unreviewed entries).

Sub-pathway: XMP from xanthine
Step 1 of 1: xanthine phosphoribosyltransferase (EC 2.4.2.22); hypoxanthine phosphoribosyltransferase (EC 2.4.2.8). Genes: gpt (D9R08_09995, A0A3L9YHV1)
  XMP + diphosphate = xanthine + 5-phospho-alpha-D-ribose 1-diphosphate [RHEA:10800]
  IMP + diphosphate = hypoxanthine + 5-phospho-alpha-D-ribose 1-diphosphate [RHEA:17973]
  GMP + diphosphate = guanine + 5-phospho-alpha-D-ribose 1-diphosphate [RHEA:25424]
